Organism: Macaca mulatta

Receptors in cell-cell communication lists:
- ITGB1: listed by ConnectomeDB2025; inferred from the human pair; PMID 38866293

Ligand: COL10A1